Organism: Thermosulfidibacter takaii ABI70S6, genome GCF_001547735.1 (Aquificota); 33 of 33 orthologous groups of one pathway present.

- RplA, Ribosomal protein L1 (COG0081): AXH83_RS07580 (WP_068550228.1, 239 aa)
- RplB, Ribosomal protein L2 (COG0090): AXH83_RS07515 (WP_068550205.1, 273 aa)
- RplC, Ribosomal protein L3 (COG0087): AXH83_RS07530 (WP_068550211.1, 209 aa)
- RplD, Ribosomal protein L4 (COG0088): AXH83_RS07525 (WP_068550209.1, 208 aa)
- RplE, Ribosomal protein L5 (COG0094): AXH83_RS07470 (WP_068550196.1, 182 aa)
- RplF, Ribosomal protein L6P/L9E (COG0097): AXH83_RS07455 (WP_068550193.1, 182 aa)
- RplI, Ribosomal protein L9 (COG0359): AXH83_RS09105 (WP_068550678.1, 149 aa)
- RplJ, Ribosomal protein L10 (COG0244): AXH83_RS07575 (WP_068550227.1, 182 aa)
- RplK, Ribosomal protein L11 (COG0080): AXH83_RS07585 (WP_068550230.1, 143 aa)
- RplL, Ribosomal protein L7/L12 (COG0222): AXH83_RS07570 (WP_144436899.1, 130 aa)
- RplM, Ribosomal protein L13 (COG0102): AXH83_RS00840 (WP_070098494.1, 148 aa)
- RplN, Ribosomal protein L14 (COG0093): AXH83_RS07480 (WP_068550198.1, 122 aa)
- RplO, Ribosomal protein L15 (COG0200): AXH83_RS07435 (WP_068550189.1, 149 aa)
- RplP, Ribosomal protein L16/L10AE (COG0197): AXH83_RS07495 (WP_068550201.1, 136 aa)
- RplQ, Ribosomal protein L17 (COG0203): AXH83_RS07385 (WP_068550179.1, 126 aa)
- RplR, Ribosomal protein L18 (COG0256): AXH83_RS07450 (WP_068550192.1, 120 aa)
- RplS, Ribosomal protein L19 (COG0335): AXH83_RS01990 (WP_269450432.1, 114 aa)
- RplT, Ribosomal protein L20 (COG0292): AXH83_RS01440 (WP_068548975.1, 121 aa)
- RplU, Ribosomal protein L21 (COG0261): AXH83_RS02790 (WP_068549264.1, 102 aa)
- RplV, Ribosomal protein L22 (COG0091): AXH83_RS07505 (WP_068550203.1, 112 aa)
- RplW, Ribosomal protein L23 (COG0089): AXH83_RS07520 (WP_068550207.1, 100 aa)
- RplX, Ribosomal protein L24 (COG0198): AXH83_RS07475 (WP_068550197.1, 105 aa)
- RplY, Ribosomal protein L25 (general stress protein Ctc) (COG1825): AXH83_RS08530 (WP_068550555.1, 199 aa)
- RpmA, Ribosomal protein L27 (COG0211): AXH83_RS02795 (WP_068549265.1, 85 aa)
- RpmB, Ribosomal protein L28 (COG0227): AXH83_RS03580 (WP_068549490.1, 64 aa)
- RpmC, Ribosomal protein L29 (COG0255): AXH83_RS07490 (WP_068550200.1, 65 aa)
- RpmD, Ribosomal protein L30/L7E (COG1841): AXH83_RS07440 (WP_068550190.1, 65 aa)
- RpmE, Ribosomal protein L31 (COG0254): AXH83_RS01785 (WP_068549079.1, 69 aa)
- RpmF, Ribosomal protein L32 (COG0333): AXH83_RS06980 (WP_068550109.1, 62 aa)
- RpmG, Ribosomal protein L33 (COG0267): AXH83_RS07605 (WP_068550234.1, 49 aa)
- RpmH, Ribosomal protein L34 (COG0230): AXH83_RS00815 (WP_068548757.1, 44 aa)
- RpmI, Ribosomal protein L35 (COG0291): AXH83_RS01435 (WP_068548973.1, 66 aa)
- RpmJ, Ribosomal protein L36 (COG0257): AXH83_RS07410 (WP_068550184.1, 37 aa)

Pathway or system: Ribosome 50S subunit.
